Organism: Allotamlana fucoidanivorans. Proteins placed by automatic annotation (unreviewed entries).

Sub-pathway: L-valine from pyruvate
Step 1 of 4: acetolactate synthase (EC 2.2.1.6). Genes: ilvB (FGF67_09965, A0A5C4SIP3), ilvN (FGF67_09960, A0A5C4SIX4)
  2 pyruvate + H(+) = (2S)-2-acetolactate + CO2 [RHEA:25249]
Step 2 of 4: ketol-acid reductoisomerase (NADP(+)) (EC 1.1.1.86); ketol-acid reductoisomerase [NAD(P)(+)] (EC 1.1.1.383). Genes: ilvC (FGF67_09955, A0A5C4SKP3)
  (2R)-2,3-dihydroxy-3-methylbutanoate + NADP(+) = (2S)-2-acetolactate + NADPH + H(+) [RHEA:22068]
  (2R,3R)-2,3-dihydroxy-3-methylpentanoate + NADP(+) = (S)-2-ethyl-2-hydroxy-3-oxobutanoate + NADPH + H(+) [RHEA:13493]
Step 3 of 4: dihydroxy-acid dehydratase (EC 4.2.1.9). Genes: ilvD (FGF67_09970, A0A5C4SIP8)
  (2R)-2,3-dihydroxy-3-methylbutanoate = 3-methyl-2-oxobutanoate + H2O [RHEA:24809]
  (2R,3R)-2,3-dihydroxy-3-methylpentanoate = (S)-3-methyl-2-oxopentanoate + H2O [RHEA:27694]
Step 4 of 4: branched-chain-amino-acid transaminase (EC 2.6.1.42). Genes: FGF67_12830 (A0A5C4SGV0)
  L-isoleucine + 2-oxoglutarate = (S)-3-methyl-2-oxopentanoate + L-glutamate [RHEA:24801]
  L-valine + 2-oxoglutarate = 3-methyl-2-oxobutanoate + L-glutamate [RHEA:24813]
  L-leucine + 2-oxoglutarate = 4-methyl-2-oxopentanoate + L-glutamate [RHEA:18321]

Pathway: L-valine biosynthesis (amino-acid biosynthesis) in Allotamlana fucoidanivorans.
